Glyoxylate cycle in Streptantibioticus cattleyicolor NRRL 8057 = DSM 46488

Class: Carbohydrate metabolism. Proteins placed by automatic annotation (unreviewed entries).

Sub-pathway: (S)-malate from isocitrate
Step 2 of 2: malate synthase (EC 2.3.3.9). Genes: SCATT_47770 (F8JXP4)
  glyoxylate + acetyl-CoA + H2O = (S)-malate + CoA + H(+) [RHEA:18181]
